Nicotinate and nicotinamide metabolism - Enterococcus innesii
KEGG pathway eie00760
Organism: Enterococcus innesii (Prokaryotes > Bacteria > Bacilli > Enterococcus)
Genes are placed on KEGG's reference pathway by orthology. The organism may not use every step.
Class: Metabolism > Metabolism of cofactors and vitamins

## Reactions
  Nicotinate D-ribonucleotide <=> Deamino-NAD+. ATP + Nicotinate D-ribonucleotide <=> Diphosphate + Deamino-NAD+ (R03005, EC 2.7.7.18). Catalysed by nicotinate-nucleotide adenylyltransferase: nadD (ENLAB_03030).
  Deamino-NAD+ => NAD+. ATP + Deamino-NAD+ + Ammonia <=> AMP + Diphosphate + NAD+ (R00189, EC 6.3.1.5). Catalysed by NAD+ synthase: nadE (ENLAB_10360).
  Succinate semialdehyde => Succinate. Succinate semialdehyde + NAD+ + H2O <=> Succinate + NADH + H+ (R00713, EC 1.2.1.16). Catalysed by succinate-semialdehyde dehydrogenase / glutarate-semialdehyde dehydrogenase: aldA (ENLAB_00450).
  Succinate semialdehyde => Succinate. Succinate semialdehyde + NADP+ + H2O <=> Succinate + NADPH + H+ (R00714, EC 1.2.1.16, 1.2.1.79). Catalysed by succinate-semialdehyde dehydrogenase / glutarate-semialdehyde dehydrogenase: aldA.
  Nicotinate D-ribonucleotide <=> Nicotinate. Nicotinate D-ribonucleotide + Diphosphate + ADP + Orthophosphate <=> Nicotinate + 5-Phospho-alpha-D-ribose 1-diphosphate + ATP + H2O + H+ (R01724, EC 6.3.4.21). Catalysed by nicotinate phosphoribosyltransferase: pncB (ENLAB_10370).
  Nicotinate D-ribonucleoside <=> Nicotinate. Nicotinate D-ribonucleoside + Orthophosphate <=> Nicotinate + alpha-D-Ribose 1-phosphate + H+ (R02295, EC 2.4.2.1). Catalysed by purine-nucleoside phosphorylase: ENLAB_20820; purine-nucleoside phosphorylase: deoD (ENLAB_20830).
  Nicotinamide D-ribonucleotide <=> NAD+. ATP + Nicotinamide D-ribonucleotide <=> Diphosphate + NAD+ (R00137, EC 2.7.7.18). Catalysed by nicotinate-nucleotide adenylyltransferase: nadD.
  NAD+ => NADP+. ATP + NAD+ <=> ADP + NADP+ (R00104, EC 2.7.1.23). Catalysed by NAD+ kinase: ENLAB_29870.
  NAD+ => Nicotinamide. NAD+ + Histone N6-acetyl-L-lysine + H2O <=> Nicotinamide + Histone-L-lysine + O-Acetyl-ADP-ribose + H+ (R10633, EC 2.3.1.286). Catalysed by NAD-dependent protein deacetylase/lipoamidase: ENLAB_22140.
  NAD+ => Nicotinamide. NAD+ + Protein N6-acetyl-L-lysine + H2O <=> Nicotinamide + Protein lysine + O-Acetyl-ADP-ribose + H+ (R10634, EC 2.3.1.286). Catalysed by NAD-dependent protein deacetylase/lipoamidase: ENLAB_22140.
  Nicotinamide-beta-riboside <=> Nicotinamide. Nicotinamide-beta-riboside + Orthophosphate <=> Nicotinamide + alpha-D-Ribose 1-phosphate (R02294, EC 2.4.2.1). Catalysed by purine-nucleoside phosphorylase: ENLAB_20820; purine-nucleoside phosphorylase: deoD.
